A KEGG organism pathway
Organism: Komagataeibacter saccharivorans (Prokaryotes > Bacteria > Alphaproteobacteria > Komagataeibacter)
Projected from a reference pathway through KEGG orthologs, so not all of it need apply to this organism.

## Genes
- icd (CD178_01282): Isocitrate dehydrogenase [NADP] [K00031; EC 1.1.1.42]
- katE (CD178_02642): Catalase C [K03781; EC 1.11.1.6]
- sodB (CD178_00511): Superoxide dismutase (Fe) [K04564; EC 1.15.1.1]
- sodC (CD178_02761): Superoxide dismutase (Cu-Zn) precursor [K04565; EC 1.15.1.1]

The pathway described above: Peroxisome - Komagataeibacter saccharivorans
KEGG pathway ksc04146
Class: Cellular Processes > Transport and catabolism
